Valine, leucine and isoleucine degradation - Fusarium falciforme
KEGG pathway ffc00280
Organism: Fusarium falciforme (Eukaryotes > Fungi > Ascomycetes > Sordariomycetes)
The steps and any description are KEGG's general ones. This genome's genes are matched to them by orthology.
Class: Metabolism > Amino acid metabolism

Leucine degradation, leucine => acetoacetate + acetyl-CoA (module M00036, complete in this genome):
(1) L-Leucine <=> 4-Methyl-2-oxopentanoate. L-Leucine + 2-Oxoglutarate <=> 4-Methyl-2-oxopentanoate + L-Glutamate (R01090, EC 2.6.1.42). Catalysed by branched-chain amino acid aminotransferase: NCS54_00177500, NCS54_00210100, NCS54_00296000, NCS54_00912500, NCS54_00914900, NCS54_00921100, NCS54_01084200, NCS54_01209400, NCS54_01232700.
(2) 4-Methyl-2-oxopentanoate + Enzyme N6-(lipoyl)lysine => [Dihydrolipoyllysine-residue (2-methylpropanoyl)transferase] S-(3-methylbutanoyl)dihydrolipoyllysine. 4-Methyl-2-oxopentanoate + Thiamin diphosphate <=> 3-Methyl-1-hydroxybutyl-ThPP + CO2 (R07601, EC 1.2.4.4). Catalysed by 2-oxoisovalerate dehydrogenase E1 component subunit alpha: NCS54_00306900, NCS54_00989500; 2-oxoisovalerate dehydrogenase E1 component subunit beta: NCS54_00390600, NCS54_00989600. Then: 3-Methyl-1-hydroxybutyl-ThPP + Enzyme N6-(lipoyl)lysine <=> [Dihydrolipoyllysine-residue (2-methylpropanoyl)transferase] S-(3-methylbutanoyl)dihydrolipoyllysine + Thiamin diphosphate (R07602, EC 1.2.4.4). Catalysed by 2-oxoisovalerate dehydrogenase E1 component subunit alpha: NCS54_00306900, NCS54_00989500; 2-oxoisovalerate dehydrogenase E1 component subunit beta: NCS54_00390600, NCS54_00989600.
(3) [Dihydrolipoyllysine-residue (2-methylpropanoyl)transferase] S-(3-methylbutanoyl)dihydrolipoyllysine => 3-Methylbutanoyl-CoA + Enzyme N6-(dihydrolipoyl)lysine. 3-Methylbutanoyl-CoA + Enzyme N6-(dihydrolipoyl)lysine <=> CoA + [Dihydrolipoyllysine-residue (2-methylpropanoyl)transferase] S-(3-methylbutanoyl)dihydrolipoyllysine (R04097, EC 2.3.1.168). Catalysed by 2-oxoisovalerate dehydrogenase E2 component (dihydrolipoyl transacylase): NCS54_00083400, NCS54_00989400.
(4) Enzyme N6-(dihydrolipoyl)lysine => Enzyme N6-(lipoyl)lysine. Enzyme N6-(dihydrolipoyl)lysine + NAD+ <=> Enzyme N6-(lipoyl)lysine + NADH + H+ (R07618, EC 1.8.1.4). Catalysed by dihydrolipoyl dehydrogenase: NCS54_00511500.
(5) From the product of step 3: 3-Methylbutanoyl-CoA => 3-Methylcrotonyl-CoA. 3-Methylbutanoyl-CoA + FAD <=> 3-Methylcrotonyl-CoA + FADH2 (R04095, EC 1.3.8.4, 1.3.8.7). Catalysed by acyl-CoA dehydrogenase: NCS54_00644200, NCS54_01105400, NCS54_01161600; isovaleryl-CoA dehydrogenase: NCS54_00400800.
(6) 3-Methylcrotonyl-CoA => 3-Methylglutaconyl-CoA. ATP + 3-Methylcrotonyl-CoA + HCO3- <=> ADP + Orthophosphate + 3-Methylglutaconyl-CoA (R04138, EC 6.4.1.4). Catalysed by 3-methylcrotonyl-CoA carboxylase alpha subunit: NCS54_00416400; 3-methylcrotonyl-CoA carboxylase beta subunit: NCS54_00400900.
(7) 3-Methylglutaconyl-CoA <=> (S)-3-Hydroxy-3-methylglutaryl-CoA. (S)-3-Hydroxy-3-methylglutaryl-CoA <=> 3-Methylglutaconyl-CoA + H2O (R02085, EC 4.2.1.18). Catalysed by methylglutaconyl-CoA hydratase: NCS54_00544200.
(8) (S)-3-Hydroxy-3-methylglutaryl-CoA => Acetoacetate. (S)-3-Hydroxy-3-methylglutaryl-CoA <=> Acetyl-CoA + Acetoacetate (R01360, EC 4.1.3.4). Catalysed by hydroxymethylglutaryl-CoA lyase: NCS54_00128700, NCS54_00317000, NCS54_01195900.

Further reactions:
- 3-Methyl-2-oxobutanoic acid + Thiamin diphosphate => 2-Methyl-1-hydroxypropyl-ThPP. 3-Methyl-2-oxobutanoic acid + Thiamin diphosphate <=> 2-Methyl-1-hydroxypropyl-ThPP + CO2 (R07599, EC 1.2.4.4). Catalysed by 2-oxoisovalerate dehydrogenase E1 component subunit alpha: NCS54_00306900, NCS54_00989500; 2-oxoisovalerate dehydrogenase E1 component subunit beta: NCS54_00390600, NCS54_00989600.
- 2-Methyl-1-hydroxypropyl-ThPP + Enzyme N6-(lipoyl)lysine <=> [Dihydrolipoyllysine-residue (2-methylpropanoyl)transferase] S-(2-methylpropanoyl)dihydrolipoyllysine + Thiamin diphosphate (R07600, EC 1.2.4.4). Catalysed by 2-oxoisovalerate dehydrogenase E1 component subunit alpha: NCS54_00306900, NCS54_00989500; 2-oxoisovalerate dehydrogenase E1 component subunit beta: NCS54_00390600, NCS54_00989600.
- (S)-3-Methyl-2-oxopentanoic acid + Thiamin diphosphate => 2-Methyl-1-hydroxybutyl-ThPP. (S)-3-Methyl-2-oxopentanoic acid + Thiamin diphosphate <=> 2-Methyl-1-hydroxybutyl-ThPP + CO2 (R07603, EC 1.2.4.4). Catalysed by 2-oxoisovalerate dehydrogenase E1 component subunit alpha: NCS54_00306900, NCS54_00989500; 2-oxoisovalerate dehydrogenase E1 component subunit beta: NCS54_00390600, NCS54_00989600.
- Enzyme N6-(lipoyl)lysine + 2-Methyl-1-hydroxybutyl-ThPP => [Dihydrolipoyllysine-residue (2-methylpropanoyl)transferase] S-(2-methylbutanoyl)dihydrolipoyllysine + Thiamin diphosphate. 2-Methyl-1-hydroxybutyl-ThPP + Enzyme N6-(lipoyl)lysine <=> [Dihydrolipoyllysine-residue (2-methylpropanoyl)transferase] S-(2-methylbutanoyl)dihydrolipoyllysine + Thiamin diphosphate (R07604, EC 1.2.4.4). Catalysed by 2-oxoisovalerate dehydrogenase E1 component subunit alpha: NCS54_00306900, NCS54_00989500; 2-oxoisovalerate dehydrogenase E1 component subunit beta: NCS54_00390600, NCS54_00989600.
- [Dihydrolipoyllysine-residue (2-methylpropanoyl)transferase] S-(2-methylbutanoyl)dihydrolipoyllysine => (S)-2-Methylbutanoyl-CoA + Enzyme N6-(dihydrolipoyl)lysine. (S)-2-Methylbutanoyl-CoA + Enzyme N6-(dihydrolipoyl)lysine <=> CoA + [Dihydrolipoyllysine-residue (2-methylpropanoyl)transferase] S-(2-methylbutanoyl)dihydrolipoyllysine (R03174, EC 2.3.1.168). Catalysed by 2-oxoisovalerate dehydrogenase E2 component (dihydrolipoyl transacylase): NCS54_00083400, NCS54_00989400.
- (S)-2-Methylbutanoyl-CoA => 2-Methylbut-2-enoyl-CoA. (S)-2-Methylbutanoyl-CoA + Acceptor <=> 2-Methylbut-2-enoyl-CoA + Reduced acceptor (R03172, EC 1.3.8.5, 1.3.8.7). Catalysed by acyl-CoA dehydrogenase: NCS54_00644200, NCS54_01105400, NCS54_01161600; short-chain 2-methylacyl-CoA dehydrogenase: NCS54_00230800.
- 2-Methylbut-2-enoyl-CoA => (2S,3S)-3-Hydroxy-2-methylbutanoyl-CoA. (2S,3S)-3-Hydroxy-2-methylbutanoyl-CoA <=> 2-Methylbut-2-enoyl-CoA + H2O (R04204, EC 4.2.1.17). Catalysed by enoyl-CoA hydratase: NCS54_00583900, NCS54_00962800, NCS54_01433200.
- 2-Methylacetoacetyl-CoA => Propanoyl-CoA + Acetyl-CoA. Propanoyl-CoA + Acetyl-CoA <=> CoA + 2-Methylacetoacetyl-CoA (R00927, EC 2.3.1.16). Catalysed by acetyl-CoA acyltransferase 1: NCS54_00295200, NCS54_00362600, NCS54_00748100, NCS54_00798400, NCS54_01231400.
- Acetyl-CoA <=> Acetoacetyl-CoA. 2 Acetyl-CoA <=> CoA + Acetoacetyl-CoA (R00238, EC 2.3.1.16, 2.3.1.9). Catalysed by acetyl-CoA C-acetyltransferase: NCS54_00169700, NCS54_00251100; acetyl-CoA acyltransferase 1: NCS54_00295200, NCS54_00362600, NCS54_00748100, NCS54_00798400, NCS54_01231400.
- Acetyl-CoA + Acetoacetyl-CoA => (S)-3-Hydroxy-3-methylglutaryl-CoA. (S)-3-Hydroxy-3-methylglutaryl-CoA + CoA <=> Acetyl-CoA + H2O + Acetoacetyl-CoA (R01978, EC 2.3.3.10). Catalysed by hydroxymethylglutaryl-CoA synthase: NCS54_00304500, NCS54_00950500.
- [Dihydrolipoyllysine-residue (2-methylpropanoyl)transferase] S-(2-methylpropanoyl)dihydrolipoyllysine => 2-Methylpropanoyl-CoA + Enzyme N6-(dihydrolipoyl)lysine. 2-Methylpropanoyl-CoA + Enzyme N6-(dihydrolipoyl)lysine <=> CoA + [Dihydrolipoyllysine-residue (2-methylpropanoyl)transferase] S-(2-methylpropanoyl)dihydrolipoyllysine (R02662, EC 2.3.1.168). Catalysed by 2-oxoisovalerate dehydrogenase E2 component (dihydrolipoyl transacylase): NCS54_00083400, NCS54_00989400.
- 2-Methylpropanoyl-CoA => 2-Methylprop-2-enoyl-CoA. 2-Methylpropanoyl-CoA + Acceptor <=> 2-Methylprop-2-enoyl-CoA + Reduced acceptor (R02661, EC 1.3.8.5, 1.3.8.7). Catalysed by acyl-CoA dehydrogenase: NCS54_00644200, NCS54_01105400, NCS54_01161600; short-chain 2-methylacyl-CoA dehydrogenase: NCS54_00230800.
- 2-Methylprop-2-enoyl-CoA => (S)-3-Hydroxyisobutyryl-CoA. 2-Methylprop-2-enoyl-CoA + H2O <=> (S)-3-Hydroxyisobutyryl-CoA (R04224, EC 4.2.1.17). Catalysed by enoyl-CoA hydratase: NCS54_00583900, NCS54_00962800, NCS54_01433200.
- (S)-3-Hydroxyisobutyryl-CoA => (S)-3-Hydroxyisobutyrate. (S)-3-Hydroxyisobutyryl-CoA + H2O <=> CoA + (S)-3-Hydroxyisobutyrate (R05064, EC 3.1.2.4). Catalysed by 3-hydroxyisobutyryl-CoA hydrolase: NCS54_01150700.
- (S)-3-Hydroxyisobutyrate <=> (S)-Methylmalonate semialdehyde. (S)-3-Hydroxyisobutyrate + NAD+ <=> (S)-Methylmalonate semialdehyde + NADH + H+ (R05066, EC 1.1.1.31). Catalysed by 3-hydroxyisobutyrate dehydrogenase: NCS54_00924200, NCS54_01409400; 3-hydroxyisobutyrate/3-hydroxypropionate dehydrogenase: NCS54_00232100, NCS54_00749000, NCS54_00924800, NCS54_01286600, NCS54_01287100, NCS54_01294200, NCS54_01299400, NCS54_01435700.
- (S)-Methylmalonate semialdehyde => Methylmalonate. (S)-Methylmalonate semialdehyde + NAD+ + H2O <=> Methylmalonate + NADH + H+ (R03869, EC 1.2.1.3). Catalysed by aldehyde dehydrogenase (NAD+): NCS54_00131300, NCS54_00167100, NCS54_00202000, NCS54_00354400, NCS54_00480100, NCS54_00718300, NCS54_00751900, NCS54_00765900, NCS54_00787000, NCS54_00805500, NCS54_00865300, NCS54_00960300, NCS54_01074100, NCS54_01205200, NCS54_01254500, NCS54_01509000.
- Methylmalonate => (R)-Methylmalonyl-CoA. Methylmalonate + CoA + ATP <=> (R)-Methylmalonyl-CoA + AMP + Diphosphate (R03383, EC 6.2.1.-). Catalysed by malonyl-CoA/methylmalonyl-CoA synthetase: NCS54_00163000.
- 3-Methylcrotonyl-CoA <=> 3-Hydroxyisovaleryl-CoA. 3-Hydroxyisovaleryl-CoA <=> 3-Methylcrotonyl-CoA + H2O (R04137, EC 4.2.1.17). Catalysed by enoyl-CoA hydratase: NCS54_00583900, NCS54_00962800, NCS54_01433200.
- Acetoacetate => Acetoacetyl-CoA. ATP + Acetoacetate + CoA <=> AMP + Diphosphate + Acetoacetyl-CoA (R01357, EC 6.2.1.16). Catalysed by acetoacetyl-CoA synthetase: NCS54_00830500, NCS54_00880300, NCS54_01153600.
- L-Valine <=> 3-Methyl-2-oxobutanoic acid. L-Valine + 2-Oxoglutarate <=> 3-Methyl-2-oxobutanoic acid + L-Glutamate (R01214, EC 2.6.1.42). Catalysed by branched-chain amino acid aminotransferase: NCS54_00177500, NCS54_00210100, NCS54_00296000, NCS54_00912500, NCS54_00914900, NCS54_00921100, NCS54_01084200, NCS54_01209400, NCS54_01232700.
- 2-Methyl-3-oxopropanoate => Propanoyl-CoA. 2-Methyl-3-oxopropanoate + CoA + NAD+ <=> Propanoyl-CoA + CO2 + NADH + H+ (R00922, EC 1.2.1.27). Catalysed by malonate-semialdehyde dehydrogenase (acetylating) / methylmalonate-semialdehyde dehydrogenase: NCS54_00101900, NCS54_00752900, NCS54_01291600.
- L-Isoleucine <=> (S)-3-Methyl-2-oxopentanoic acid. L-Isoleucine + 2-Oxoglutarate <=> (S)-3-Methyl-2-oxopentanoic acid + L-Glutamate (R02199, EC 2.6.1.42). Catalysed by branched-chain amino acid aminotransferase: NCS54_00177500, NCS54_00210100, NCS54_00296000, NCS54_00912500, NCS54_00914900, NCS54_00921100, NCS54_01084200, NCS54_01209400, NCS54_01232700.
- L-3-Aminoisobutanoate <=> (S)-Methylmalonate semialdehyde. L-3-Aminoisobutanoate + 2-Oxoglutarate <=> (S)-Methylmalonate semialdehyde + L-Glutamate (R04188, EC 2.6.1.22). Catalysed by 4-aminobutyrate aminotransferase / (S)-3-amino-2-methylpropionate transaminase: NCS54_00578700, NCS54_00933400, NCS54_01035500.

Other genes on the map:
- NCS54_00518000: Succinyl-CoA:3-ketoacid-coenzyme
- NCS54_00748800: Succinyl-CoA:3-ketoacid-coenzyme
- NCS54_01231800: Succinyl-CoA:3-ketoacid-coenzyme
- NCS54_01285000: Succinyl-CoA:3-ketoacid-coenzyme

Modules complete in this genome:
- Leucine degradation, leucine => acetoacetate + acetyl-CoA (M00036)
